One subsystem of EMBL GEMs Methylobacter marinus A45, a genome-scale metabolic model of Methylobacter marinus A45: 21 reactions and 22 genes.
The model file names no subsystems; reactions are grouped by the subsystem or pathway that their identifiers have in BiGG, VMH, KEGG or MetaCyc, so a group may be only a fragment of its pathway.

- D-Erythrose 4-phosphate + H2O + Phosphoenolpyruvate -> 2-Dehydro-3-deoxy-D-arabino-heptonate 7-phosphate + Phosphate in the cytosol. 3-deoxy-D-arabino-heptulosonate 7-phosphate synthetase (EC 2.5.1.54), encoded by WP_020158809.1.
- 2-Dehydro-3-deoxy-D-arabino-heptonate 7-phosphate -> 3-Dehydroquinate + Phosphate in the cytosol. 3-dehydroquinate synthase (EC 4.2.3.4), encoded by WP_020158153.1.
- 3-Dehydroquinate -> 3-Dehydroshikimate + H2O in the cytosol. 3-dehydroquinate dehydratase, irreversible (EC 4.2.1.10), encoded by WP_020159108.1.
- 3-Dehydroshikimate + H+ + Nicotinamide adenine dinucleotide phosphate - reduced <-> Nicotinamide adenine dinucleotide phosphate + Shikimate in the cytosol. Shikimate dehydrogenase (EC 1.1.1.282), encoded by WP_020158099.1.
- ATP + Shikimate -> ADP + H+ + Shikimate 5-phosphate in the cytosol. Shikimate kinase (EC 2.7.1.71), encoded by WP_020158154.1.
- Phosphoenolpyruvate + Shikimate 5-phosphate <-> 5-O-(1-Carboxyvinyl)-3-phosphoshikimate + Phosphate in the cytosol. 3-phosphoshikimate 1-carboxyvinyltransferase (EC 2.5.1.19), encoded by WP_020160702.1.
- 5-O-(1-Carboxyvinyl)-3-phosphoshikimate -> Chorismate + Phosphate in the cytosol. Chorismate synthase (EC 4.2.3.5), encoded by WP_020161081.1.
- Chorismate + L-Glutamine -> Anthranilate + L-Glutamate + H+ + Pyruvate in the cytosol. Anthranilate synthase (EC 4.1.3.27), encoded by WP_020160455.1 or (WP_020158820.1 and WP_027147187.1).
- Anthranilate + 5-Phospho-alpha-D-ribose 1-diphosphate -> Diphosphate + N-(5-Phospho-D-ribosyl)anthranilate in the cytosol. Anthranilate phosphoribosyltransferase (EC 2.4.2.18), encoded by WP_020158821.1 or WP_020159266.1.
- N-(5-Phospho-D-ribosyl)anthranilate -> 1-(2-Carboxyphenylamino)-1-deoxy-D-ribulose 5-phosphate in the cytosol. Phosphoribosylanthranilate isomerase (irreversible) (EC 5.3.1.24), encoded by WP_020159712.1.
- 1-(2-Carboxyphenylamino)-1-deoxy-D-ribulose 5-phosphate + H+ -> C'-(3-Indolyl)-glycerol 3-phosphate + CO2 + H2O in the cytosol. Indole-3-glycerol-phosphate synthase (EC 4.1.1.48), encoded by WP_027147188.1.
- C'-(3-Indolyl)-glycerol 3-phosphate + L-Serine -> Glyceraldehyde 3-phosphate + H2O + L-Tryptophan in the cytosol. Tryptophan synthase (indoleglycerol phosphate) (EC 4.2.1.20), encoded by WP_020159713.1 and WP_020159714.1.
- C'-(3-Indolyl)-glycerol 3-phosphate -> Glyceraldehyde 3-phosphate + Indole in the cytosol. Tryptophan synthase (indoleglycerol phosphate) (EC 4.2.1.20), encoded by WP_020159714.1.
- Indole + L-Serine -> H2O + L-Tryptophan in the cytosol. Tryptophan synthase (indole) (EC 4.2.1.20), encoded by WP_020159713.1.
- 2-Oxoglutarate + L-Phenylalanine <-> L-Glutamate + Phenylpyruvate in the cytosol. Phenylalanine transaminase (EC 2.6.1.9), encoded by WP_020158263.1 or WP_020158839.1 or WP_020160700.1 or WP_027147009.1.
- 2-Oxoglutarate + L-Tyrosine <-> 3-(4-Hydroxyphenyl)pyruvate + L-Glutamate in the cytosol. Tyrosine transaminase (EC 2.6.1.1, 2.6.1.5, 2.6.1.57), encoded by WP_020158839.1 or WP_020160700.1 or WP_027147009.1.
- Coenzyme A + Phenylpyruvate + Ferredoxin (oxidized form 4:2) <-> CO2 + H+ + Phenylacetyl-CoA + Ferredoxin (reduced form 4:2) in the cytosol. Indolepyruvate ferredoxin oxidoreductase (phenylpyvurate), no gene assigned.
- Chorismate -> Prephenate in the cytosol. Chorismate mutase (EC 5.4.99.5), encoded by WP_020160699.1.
- Nicotinamide adenine dinucleotide + Prephenate -> 3-(4-Hydroxyphenyl)pyruvate + CO2 + Nicotinamide adenine dinucleotide - reduced in the cytosol. Prephenate dehydrogenase (EC 1.3.1.12), encoded by WP_020160702.1.
- H+ + Prephenate -> CO2 + H2O + Phenylpyruvate in the cytosol. Prephenate dehydratase (EC 4.2.1.91), encoded by WP_020160699.1.
- H+ + Indolepyruvate <-> CO2 + Indole 3 acetaldehyde in the cytosol. Indole 3 pyruvate decarboxylase (EC 4.1.1.74), encoded by WP_020160266.1.

Subsystem: Tyrosine, Tryptophan, and Phenylalanine Metabolism